A KEGG organism pathway
Organism: Chloroflexus aggregans (Prokaryotes > Bacteria > Chloroflexota > Chloroflexus)
Genes are placed on KEGG's reference pathway by orthology. The organism may not use every step.

## Genes
  Cagg_1299: GTP cyclohydrolase II [K01497; EC 3.5.4.25]
  Cagg_1819: 3-deoxy-7-phosphoheptulonate synthase [K01626; EC 2.5.1.54]
  Cagg_3347: tagatose 1,6-diphosphate aldolase [K01635; EC 4.1.2.40]
  Cagg_2120: anthranilate synthase component I [K01657; EC 4.1.3.27]
  Cagg_2749: anthranilate synthase component II [K01658; EC 4.1.3.27]
  Cagg_2424: AMP-dependent synthetase and ligase [K01897; EC 6.2.1.3]
  Cagg_1860: ABC transporter related [K01995]
  Cagg_2423: ABC transporter related [K01995]
  Cagg_1859: ABC transporter related [K01996]
  Cagg_2428: ABC transporter related [K01996]
  Cagg_1862: inner-membrane translocator [K01997]
  Cagg_2425: inner-membrane translocator [K01997]
  Cagg_1861: inner-membrane translocator [K01998]
  Cagg_2426: inner-membrane translocator [K01998]
  Cagg_2427: ABC-type branched-chain amino acid transport systems periplasmic component-like protein [K01999]
  Cagg_1751: oligopeptide/dipeptide ABC transporter, ATPase subunit [K02031]
  Cagg_2365: oligopeptide/dipeptide ABC transporter, ATPase subunit [K02031]
  Cagg_2366: oligopeptide/dipeptide ABC transporter, ATPase subunit [K02032]
  Cagg_1411: binding-protein-dependent transport systems inner membrane component [K02033]
  Cagg_1752: binding-protein-dependent transport systems inner membrane component [K02033]
  Cagg_1412: binding-protein-dependent transport systems inner membrane component [K02034]
  Cagg_1750: binding-protein-dependent transport systems inner membrane component [K02034]
  Cagg_2364: binding-protein-dependent transport systems inner membrane component [K02034]
  Cagg_1410: extracellular solute-binding protein family 5 [K02035]
  Cagg_1749: extracellular solute-binding protein family 5 [K02035]
  Cagg_1897: extracellular solute-binding protein family 5 [K02035]
  Cagg_2361: ABC-type dipeptide transport system periplasmic component-like protein [K02035]
  Cagg_3058: extracellular solute-binding protein family 5 [K02035]
  Cagg_3193: preprotein translocase subunit SecA [K03070; EC 7.4.2.8]
  Cagg_1478: preprotein translocase subunit SecE [K03073]
  Cagg_3059: preprotein translocase subunit SecG [K03075]
  Cagg_3004: preprotein translocase subunit SecY [K03076]
  Cagg_2671: signal recognition particle subunit SRP54 [K03106; EC 3.6.5.4]
  Cagg_2901: fused signal recognition particle receptor [K03110]
  Cagg_2359: two-component system, NarL family, response regulator DegU [K07692]
  Cagg_2964: oligopeptide/dipeptide ABC transporter, ATPase subunit [K10823]
  Cagg_2639: riboflavin biosynthesis protein RibD [K11752; EC 3.5.4.26, 1.1.1.193]
  Cagg_2385: extracellular solute-binding protein family 5 [K15580]
  Cagg_2384: binding-protein-dependent transport systems inner membrane component [K15581]
  Cagg_2383: binding-protein-dependent transport systems inner membrane component [K15582]
  Cagg_2965: oligopeptide/dipeptide ABC transporter, ATPase subunit [K15583]
  Cagg_0602: toxoflavin biosynthesis protein ToxD [K20333]

The pathway described above: Quorum sensing - Chloroflexus aggregans
KEGG pathway cag02024
Class: Cellular Processes > Cellular community - prokaryotes
